Exchange and demand reactions in unclassified Blautia (metagenomic species pangenome msp_1851)
Subsystem of Gut microbiome atlas model msp_1851, a genome-scale metabolic model of unclassified Blautia (metagenomic species pangenome msp_1851). It holds 134 reactions.

Boundary reactions, boundary, both ways: Cl-; Cu2+; Mg; Ca2+; H2O; H2; Fe2+; fe3; L-Alanine; L-Arginine; L-Asparagine; L-Aspartate; L-Cysteine; L-Glutamate; L-Glutamine; L-Histidine; L-Isoleucine; L-Leucine; L-Lysine; L-Methionine; L-Phenylalanine; L-Threonine; L-Tryptophan; L-Tyrosine; L-Valine; Glycine; L-Proline; Mn2+; Co2+; Folate; H+; Zn2+; L-Serine.
Boundary reactions, boundary, closed by default: Sulfate; O2; H2S; Amylotriose; BIOT; Cytidine; Cytosine; D-Alanine; Deoxyguanosine; Deoxyinosine; Deoxyuridine; D-Serine; Glycerol; GSH; Guanine; Homocysteine; L-Inositol; Ornithine; PPi; XAN; 5'-Deoxyadenosine; Calomide; Cbl; Citrate; Cys-Gly; Glycolaldehyde; Maltohexaose; Methanol; N-Acetyl-D-glucosamine; Putrescine; Sorbitol; Spermidine; Taurine; Thiamin; TRHL; Oxidized glutathione; Adenine; Nicotinamide; D-Glutamate; Siroheme; Menaquinone 7; 2-Demethylmenaquinone 8; Menaquinone 8; Ubiquinone-8; ABEE; Neu5Ac; Nicotinamide ribonucleotide; 1,2-Diacyl-sn-glycerol dioctadecanoyl; L-Fucose; Arabinan; Amylose; Melitose; H2O2; Sulfite.
Boundary reactions, boundary, leaves the system: NH3; Biomass; Butyrate; D-Lactate; Ethanol; Formate; L-Lactate; Propionate; CO2; Acetate; Succinate; (S,S)-2,3-Butanediol; BDOH; Acetaldehyde; Choline; Acetoacetate; Formaldehyde; Fumarate; indol; Isovaleric acid.
Boundary reactions, boundary, enters the system: Nitrite; Phosphate; D-Glucose; Adenosine; AMP; Deoxyadenosine; Deoxycytidine; D-Ribose; Heme; HYXN; Inosine; LACT; L-Arabinose; Maltose; Niacin; Pyridoxal; Riboflavin; Sucrose; Thyminose; Uracil; Uridine; PAN; D-Fructose; D-Mannose; beta D-Galactose; Starch; Melibiose.